Pectin degradation in Thermosinus thermophiluss DSM 23256

Class: Glycan metabolism. Proteins placed by automatic annotation (unreviewed entries).

Sub-pathway: 2-dehydro-3-deoxy-D-gluconate from pectin
Step 4 of 5: 5-dehydro-4-deoxy-D-glucuronate isomerase (EC 5.3.1.17). Genes: kduI (SAMN05660235_00724, A0A1G7J2T2)
  5-dehydro-4-deoxy-D-glucuronate = 3-deoxy-D-glycero-2,5-hexodiulosonate [RHEA:23896]
